Clusters of the STRING functional association network
Organism: Mediterraneibacter torques

S-methyltransferase activity, and S-adenosylmethionine synthetase, central domain: metK_1, CUQ89006.1, metH, CUQ89016.1, metF, metE
Glycine, serine and threonine metabolism: tdcB, thrC, ltaE, sdhA, sdhB, hom_1, CUQ91742.1
Aspartate family amino acid biosynthetic process: asnA, asnB_1, lysA_2, asd2, dapB, hom_2, ddh, thrA, asnB_2, lysC, dapA_1, dapL, dapA_2, dapF
Monobactam biosynthesis: asd2, dapB, hom_2, thrA, lysC, dapA_1, dapA_2
Aromatic amino acid family metabolic process, and Chorismate mutase type II: aroA1, aroG, pheA, ydiM, aroE_1, CUQ84939.1, CUQ84943.1, gltC_1, aroK_1, aroB, aroF, aroC, aroE_2, aroK_2, trpE, pabA, trpD, trpC, trpF, trpB, trpA, aroE_3, aroD
Aromatic amino acid biosynthesis: aroA1, aroG, pheA, aroK_1, aroB, aroF, aroC, aroE_2, aroK_2, trpE, pabA, trpD, trpC, trpF, trpB, trpA, aroD
Chorismate metabolic process: aroA1, aroG, pheA, aroK_1, aroB, aroF, aroC, aroE_2, aroK_2, aroD
Chorismate metabolic process: aroA1, pheA, aroK_1, aroC, aroK_2
Tryptophan biosynthesis: trpE, pabA, trpD, trpC, trpF, trpB, trpA
Mixed, incl. Shikimate metabolic process, and Major Facilitator Superfamily: ydiM, aroE_1, CUQ84939.1, CUQ84943.1, gltC_1, aroE_3
Mixed, incl. Histidine metabolism, and Pyridoxamine-phosphate oxidase activity: hisF_1, ywqN, CUQ88326.1, CUQ88331.1, CUQ88336.1, CUQ88340.1, CUQ88346.1, CUQ88359.1, hisE, hisB, hisD, hisG, hisZ, recU, rluC, actIII, CUQ88406.1, rsuA_2, rsmF, hisF_2, hisH1
Histidine metabolism, and rRNA pseudouridine synthesis: hisF_1, hisE, hisB, hisD, hisG, hisZ, recU, rluC, actIII, CUQ88406.1, rsuA_2, rsmF, hisF_2, hisH1
Histidine metabolism: hisE, hisB, hisD, hisF_2, hisH1
Mixed, incl. rRNA pseudouridine synthesis, and 16S rRNA methyltransferase RsmB/F: recU, rluC, actIII, CUQ88406.1, rsuA_2, rsmF
Pyridoxamine-phosphate oxidase activity, and PAS domain: CUQ88326.1, CUQ88331.1, CUQ88336.1, CUQ88340.1, CUQ88346.1
Mixed, incl. Novobiocin biosynthesis, and protein-(glutamine-N5) methyltransferase activity: CUQ81522.1, prmC, prfA, CUQ81535.1, aspC, hisC, CUQ81547.1, CUQ81551.1, polC_1, CUQ81596.1, CUQ81605.1, tyrC
Mixed, incl. protein-(glutamine-N5) methyltransferase activity, and RF-1 domain: CUQ81522.1, prmC, prfA, CUQ81547.1, CUQ81551.1, polC_1
Pyruvate metabolism, and Branched-chain amino acid metabolic process: pflB, pflA_1, pta, ackA, maeB, pckA, fumB, ttdA_1, prpC_1, dmdA_1, ilvE, ilvB, ilvH_1, atoA, DmdB_1, dmdA_2, DmdB_2, hacA, hpdA, csdB, adhE_2, porA, leuA, CUQ88577.1, gcdB, gcdC, CUQ88592.1, accD5, ilvG, ilvD, leuB, ilvC, ilvH_2, ppdK, acyP, CUQ92015.1, prpC_2, scoA, fadB2, thlA, ttdB, ttdA_2, frdB, nadB_2
Branched-chain amino acid metabolic process, and Citrate cycle (TCA cycle): maeB, pckA, fumB, ttdA_1, prpC_1, dmdA_1, ilvE, ilvB, ilvH_1, DmdB_1, dmdA_2, DmdB_2, hacA, porA, leuA, CUQ88577.1, gcdB, gcdC, CUQ88592.1, accD5, ilvG, ilvD, leuB, ilvC, ilvH_2, ppdK, prpC_2, ttdB, ttdA_2, frdB, nadB_2
Citrate cycle (TCA cycle), and Benzoate degradation: maeB, pckA, fumB, ttdA_1, prpC_1, dmdA_1, porA, CUQ88577.1, gcdB, gcdC, CUQ88592.1, accD5, ppdK, prpC_2, ttdB, ttdA_2, frdB, nadB_2
Citrate cycle (TCA cycle), and Fumarase C-terminus: maeB, fumB, ttdA_1, prpC_1, dmdA_1, porA, prpC_2, ttdB, ttdA_2, frdB, nadB_2
Citrate cycle (TCA cycle): prpC_1, dmdA_1, porA, prpC_2, frdB, nadB_2
Fumarase C-terminus, and Fumarate hydratase (Fumerase): maeB, fumB, ttdA_1, ttdB, ttdA_2
Pyruvate, and Benzoate degradation: pckA, CUQ88577.1, gcdB, gcdC, CUQ88592.1, accD5, ppdK
Valine, leucine and isoleucine biosynthesis: ilvB, ilvH_1, DmdB_1, dmdA_2, DmdB_2, hacA, leuA, ilvG, ilvD, leuB, ilvC, ilvH_2
Leucine biosynthesis: DmdB_1, dmdA_2, DmdB_2, hacA, leuB
Valine metabolic process: ilvB, ilvH_1, ilvG, ilvD, ilvC, ilvH_2
Structural constituent of ribosome: rpsG, rpsL, rpsP, rplS, rpmA, rplU, rpsO, rpsI, rplI, rpsR, rpsF
Propanoate metabolism, and Acylphosphatase: pflB, pflA_1, pta, ackA, atoA, hpdA, csdB, adhE_2, acyP, CUQ92015.1, scoA, fadB2, thlA
Pyruvate metabolism: pta, ackA, atoA, adhE_2, acyP, CUQ92015.1, scoA
Small ribosomal subunit, and Structural constituent of ribosome: rpsG, rpsL, rpsP, rpsO, rpsI
Mixed, incl. Fatty acid biosynthetic process, and AMP-binding enzyme: acpP_1, dltB_1, CUQ84280.1, tycC, lysA_3, CUQ84295.1, CUQ84782.1, acpA, ppsA, bcrC, fabG_3, CUQ87332.1, accD, accC, fabZ, accB, fabF, fabG_4, fabD, CUQ87372.1, acpP_2, fabH, yihX, fadD_2, mbtB, lgrE, lgrD, fadD_3, CUQ92396.1, fadK
Phosphopantetheine attachment site, and AMP-binding enzyme: acpP_1, dltB_1, CUQ84280.1, tycC, lysA_3, CUQ84295.1, acpA, ppsA, bcrC, acpP_2, fadD_2, mbtB, lgrE, lgrD, fadD_3, fadK
Phosphopantetheine attachment site, and Antibiotic biosynthetic process: acpP_1, acpA, ppsA, acpP_2, mbtB, lgrE, lgrD
Cationic antimicrobial peptide (CAMP) resistance, and Alginate O-acetyltransferase AlgI: dltB_1, CUQ84280.1, tycC, lysA_3, CUQ84295.1
Fatty acid metabolism: fabG_3, CUQ87332.1, accD, accC, fabZ, accB, fabF, fabG_4, fabD, fabH
Fatty acid synthase activity: fabZ, fabF, fabG_4, fabD, fabH
Mixed, incl. 4Fe-4S ferredoxin, iron-sulphur binding, conserved site, and Respirasome: CUQ80628.1, gltD_1, CUQ80634.1, CUQ80637.1, CUQ80639.1, CUQ80781.1, ytpA, preT, CUQ86906.1, nqo1, nuoE, CUQ88507.1, CUQ88511.1, apbE, rnfB, rnfA, rnfE, rnfG, nqrB, rnfC_2, CUQ92803.1
4Fe-4S ferredoxin, iron-sulphur binding, conserved site, and Respirasome: CUQ80628.1, gltD_1, CUQ80634.1, CUQ80637.1, CUQ80639.1, ytpA, preT, CUQ86906.1, nqo1, nuoE, CUQ92803.1
NADH dehydrogenase activity, and Respirasome: CUQ80628.1, gltD_1, preT, CUQ86906.1, nqo1, nuoE
